# Neuroactive ligand signaling - Pongo abelii (Sumatran orangutan)
KEGG pathway pon04082
Organism: Pongo abelii (Sumatran orangutan) (Eukaryotes > Animals > Mammals > Primates)
The steps and any description are KEGG's general ones. This genome's genes are matched to them by orthology.
Class: Environmental Information Processing > Signaling molecules and interaction

Interactions and regulation (reference wiring, genes placed by orthology):
  Key: -> activation, -| inhibition, => induced expression, =| repressed expression, --- binding, -+- dissociation, ..> indirect effect, -/- lost interaction, ... state change.
  L-Glutamate is linked to GRM1/GRM5, GRM2 group (GRM2, GRM3, GRM4, GRM6, GRM7, GRM8), GRIN3A group (GRIN3A, GRIN3B, GRIN1, GRIN2A, GRIN2B, GRIN2C, GRIN2D), GRIA1 group (GRIA1, GRIA2, GRIA3, GRIA4), GRIK1 group (GRIK1, GRIK2, GRIK3, GRIK4, GRIK5) and SLC1A1 group (SLC1A1, SLC1A2, SLC1A3, SLC1A6, SLC1A7) (relation type not given)
  GRM1/GRM5 -> GNAQ/129052407 [GNAQ]; GNAS/129047212 [GNAS]
  GNAQ/129052407 [GNAQ] -> PLCB1 group (PLCB1, PLCB2, PLCB3, PLCB4)
  PLCB1 group is linked to PRKCA/PRKCB/PRKCG via Diacylglycerol
  GNAS/129047212 [GNAS] -> ADCY1 group (ADCY1, ADCY2, ADCY3, ADCY5, ADCY6, ADCY7, ADCY8, ADCY9, ADCY4)
  ADCY1 group is linked to PRKACB/PRKACG/PRKACA via 3',5'-Cyclic AMP
  GRM2 group -> GNB5 group (GNB5, GNAI1, GNAI3, GNAI2, GNAO1, GNB1, GNB2, GNB3, GNG3, GNG4, GNG5, GNG5B, GNG7, GNG10, GNG11, GNGT1, GNGT2, GNG13, GNG2, GNG12, GNG14, GNB4, GNG8, 112128563 [GNG5], 112135444 [GNG5])
  GNB5 group -| ADCY2 group (ADCY1, ADCY2, ADCY3, ADCY5, ADCY6, ADCY7, ADCY8, ADCY9, ADCY4, GABRR1, GABRR2, GABRR3)
  Calcium cation/Sodium cation is linked to GRIN3A group (relation type not given)
  Sodium cation is linked to GRIA1 group (relation type not given)
  L-Adrenaline/L-Noradrenaline is linked to ADRA1D/ADRA1B/ADRA1A, ADRB1/ADRB2, ADRA2A/ADRA2B/ADRA2C and SLC6A2 (relation type not given)
  ADRA1D/ADRA1B/ADRA1A -> GNA11/GNAQ/129052407 [GNAQ]
  GNA11/GNAQ/129052407 [GNAQ] -> PLCB1 group
  ADRA2A/ADRA2B/ADRA2C -> GNB5 group
  GNB5 group -| ADCY1 group
  ADRB1/ADRB2 -> GNAS/129047212 [GNAS]
  L-Adrenaline/L-Noradrenaline is linked to SLC18A1/SLC18A2 (relation type not given)
  Sodium cation/Calcium cation is linked to GRIK1 group (relation type not given)
  L-Glutamate is linked to SLC17A8/SLC17A7/SLC17A6 (relation type not given)
  Histamine is linked to HRH1, HRH2 and HRH3 (relation type not given)
  HRH3 -> GNB5 group
  HRH2 -> GNAS/129047212 [GNAS]
  HRH1 -> GNA11/GNAQ/129052407 [GNAQ]
  Histamine is linked to SLC18A1/SLC18A2 (relation type not given)
  4-Aminobutanoate is linked to GABBR1/GABBR2, GABRR1 group (GABRR1, GABRR2, GABRR3, GABRA2, GABRA1, GABRA6, GABRA5, GABRA3, GABRA4, GABRB3, GABRB2, GABRB1, GABRD, GABRE, GABRG2, GABRG1, GABRG3, GABRP, GABRQ) and SLC6A1 group (SLC6A1, SLC6A11, SLC6A12, SLC6A13) (relation type not given)
  GABBR1/GABBR2 -> GNB5 group
  Glycine is linked to GLRA1/GLRB/GLRA3 and SLC6A9/100431924 [SLC6A5_9]/129047275 [SLC6A5_9] (relation type not given)
  Cl- is linked to GLRA1/GLRB/GLRA3 (relation type not given)
  4-Aminobutanoate is linked to SLC32A1 (relation type not given)
  ATP/ADP/UTP is linked to P2RY1 group (P2RY1, P2RY2, P2RY4, P2RY6) (relation type not given)
  P2RY1 group -> GNA11/GNAQ/129052407 [GNAQ]
  Acetylcholine is linked to CHRM1/CHRM3/CHRM5, CHRM2/CHRM4 and CHRNA3 group (CHRNA3, CHRNA4, CHRNA7, CHRNB2, CHRNB4, CHRNA6) (relation type not given)
  CHRM2/CHRM4 -> GNB5 group
  CHRM1/CHRM3/CHRM5 -> GNA11/GNAQ/129052407 [GNAQ]
  Glycine is linked to SLC32A1 (relation type not given)
  ADP/UDP-glucose is linked to P2RY13/P2RY12/P2RY14 (relation type not given)
  P2RY13/P2RY12/P2RY14 -> GNB5 group
  ATP is linked to P2RX2 group (P2RX2, P2RX1, P2RX3, P2RX4, P2RX5, P2RX6) (relation type not given)
  ATP is linked to ADORA1/ADORA3 (relation type not given)
  ADORA1/ADORA3 -> GNAS/129047212 [GNAS]
  Adenosine is linked to ADORA2A/ADORA2B (relation type not given)
  ADORA2A/ADORA2B -> GNB5 group
  Sodium cation/Calcium cation is linked to P2RX2 group (relation type not given)
  ACHE is linked to CHAT via Choline
  CHAT is linked to SLC18A3 via Acetylcholine
  Sodium cation/Calcium cation is linked to CHRNA3 group (relation type not given)
  POMC -> MC3R/MC4R
  MC3R/MC4R -> GNAS/129047212 [GNAS]
  ATP is linked to SLC17A9 (relation type not given)
  Dopamine is linked to DRD1, DRD5, DRD2/DRD3/DRD4 and SLC6A3 (relation type not given)
  DRD1 -> GNAQ/129052407 [GNAQ]
  DRD2/DRD3/DRD4 -> GNB5 group
  GNB5 group -| ADCY5
  DRD5 -> GNAL/GNAS/129047212 [GNAS]
  GNAL/GNAS/129047212 [GNAS] -> ADCY5
  ADCY5 is linked to PRKACB/PRKACG/PRKACA via 3',5'-Cyclic AMP
  Dopamine is linked to SLC18A1/SLC18A2 (relation type not given)
  AGRP -| MC3R/MC4R
  POMC -> OGFRL1 group (OGFRL1, OGFR, OPRD1, OPRK1, OPRL1, OPRM1)
  OGFRL1 group -> GNB5 group
  PDYN -> OGFRL1 group
  PENK -> OGFRL1 group
  PNOC -> OGFRL1 group
  Serotonin is linked to HTR2A/HTR2C/HTR2B, HTR4/HTR6/HTR7, HTR1B group (HTR1B, HTR1A, HTR1F, HTR1E, HTR1D, HTR5A, 100447946 [HTR5]), HTR3E group (HTR3E, HTR3B, HTR3A, 100444207 [HTR3]) and SLC6A4 (relation type not given)
  HTR1B group -> GNB5 group
  HTR4/HTR6/HTR7 -> GNAS/129047212 [GNAS]
  HTR2A/HTR2C/HTR2B -> GNA11/GNAQ/129052407 [GNAQ]
  TAC1 -> TACR2
  TACR2 -> GNA11/GNAQ/129052407 [GNAQ]
  TAC3 -> TACR3
  TACR3 -> GNA11/GNAQ/129052407 [GNAQ]
  Sodium cation is linked to HTR3E group (relation type not given)
  Serotonin is linked to SLC18A1/SLC18A2 (relation type not given)

Genes:
  CHAT (100444631): choline O-acetyltransferase isoform X1 [K00623; EC 2.3.1.6]
  ACHE (100939726): acetylcholinesterase isoform X1 [K01049; EC 3.1.1.7]
  PRKCA (100434355): protein kinase C alpha type isoform X2 [K02677; EC 2.7.11.13]
  CHRM1 (100172935): muscarinic acetylcholine receptor M1 [K04129]
  CHRM2 (100450243): muscarinic acetylcholine receptor M2 [K04130]
  CHRM3 (100172838): muscarinic acetylcholine receptor M3 [K04131]
  CHRM4 (100456753): muscarinic acetylcholine receptor M4 [K04132]
  CHRM5 (100434598): muscarinic acetylcholine receptor M5 [K04133]
  ADRA1A (100447956): alpha-1A adrenergic receptor [K04135]
  ADRA1B (100435632): alpha-1B adrenergic receptor [K04136]
  ADRA1D (100461963): alpha-1D adrenergic receptor [K04137]
  ADRA2A (100459426): adrenergic receptor alpha-2A [K04138]
  ADRA2B (100441129): adrenergic receptor alpha-2B [K04139]
  ADRA2C (100938399): adrenergic receptor alpha-2C [K04140]
  ADRB1 (100441708): beta-1 adrenergic receptor [K04141]
  ADRB2 (100455509): beta-2 adrenergic receptor [K04142]
  DRD1 (100447185): D(1A) dopamine receptor [K04144]
  DRD2 (100442948): D(2) dopamine receptor [K04145]
  DRD3 (100454395): dopamine receptor D3 [K04146]
  DRD4 (100462264): dopamine receptor D4 [K04147]
  HRH1 (100448515): histamine receptor H1 [K04149]
  HRH2 (100437017): histamine receptor H2 [K04150]
  HRH3 (100453922): histamine receptor H3 [K04151]
  HTR1B (100434655): 5-hydroxytryptamine receptor 1B [K04153]
  HTR1A (100436502): 5-hydroxytryptamine receptor 1A [K04153]
  HTR1F (100437615): 5-hydroxytryptamine receptor 1F [K04153]
  HTR1E (100461112): 5-hydroxytryptamine receptor 1E [K04153]
  HTR1D (100461304): 5-hydroxytryptamine receptor 1D [K04153]
  HTR2A (100173935): 5-hydroxytryptamine receptor 2A [K04157]
  HTR2C (100440561): 5-hydroxytryptamine receptor 2C isoform X2 [K04157]
  HTR2B (100461323): 5-hydroxytryptamine receptor 2B [K04157]
  HTR4 (100454414): 5-hydroxytryptamine receptor 4 isoform X2 [K04160]
  100447946: 5-hydroxytryptamine receptor 5 [K04161]
  HTR5A (100457096): 5-hydroxytryptamine receptor 5 [K04161]
  HTR6 (100450294): 5-hydroxytryptamine receptor 6 [K04162]
  HTR7 (100459306): 5-hydroxytryptamine receptor 7 [K04163]
  MC3R (100462452): melanocortin 3 receptor [K04201]
  MC4R (100459483): melanocortin 4 receptor [K04202]
  OPRD1 (100456197): delta-type opioid receptor [K04213]
  OPRK1 (100438024): kappa-type opioid receptor [K04214]
  OPRM1 (100446330): mu-type opioid receptor isoform X8 [K04215]
  OPRL1 (100450579): nociceptin receptor [K04216]
  TACR2 (100432544): tachykinin receptor 2 [K04223]
  TACR3 (100436115): tachykinin receptor 3 [K04224]
  ADORA1 (100171559): adenosine receptor A1 [K04265]
  ADORA2A (100445301): adenosine receptor A2a [K04266]
  ADORA2B (100448500): adenosine receptor A2b [K04267]
  ADORA3 (100433475): adenosine receptor A3 [K04268]
  P2RY2 (100448816): P2Y purinoceptor 2 [K04269]
  P2RY1 (100454035): P2Y purinoceptor 1 [K04270]
  P2RY4 (100448339): P2Y purinoceptor 4 [K04271]
  P2RY6 (100173740): P2Y purinoceptor 6 [K04272]
  P2RY12 (100450073): P2Y purinoceptor 12 [K04298]
  P2RY14 (100449008): P2Y purinoceptor 14 [K04299]
  PRKACB (100174748): cAMP-dependent protein kinase catalytic subunit beta isoform 2 [K04345; EC 2.7.11.11]
  PRKACG (100431906): cAMP-dependent protein kinase catalytic subunit gamma [K04345; EC 2.7.11.11]
  PRKACA (100437102): cAMP-dependent protein kinase catalytic subunit alpha isoform X1 [K04345; EC 2.7.11.11]
  GNG12 (100173039): guanine nucleotide-binding protein G(I)/G(S)/G(O) subunit gamma-12 [K04347]
  GNG14 (112130240): LOW QUALITY PROTEIN: putative guanine nucleotide-binding protein G(I)/G(S)/G(O) subunit gamma-14 [K04347]
  GNAO1 (100454626): guanine nucleotide-binding protein G(o) subunit alpha isoform X1 [K04534]
  GNB1 (100173664): guanine nucleotide-binding protein G(I)/G(S)/G(T) subunit beta-1 [K04536]
  GNB2 (100458183): guanine nucleotide-binding protein G(I)/G(S)/G(T) subunit beta-2 [K04537]
  GNB4 (100455858): guanine nucleotide-binding protein subunit beta-4 [K04538]
  GNB5 (100171833): guanine nucleotide-binding protein subunit beta-5 [K04539]
  GNG3 (100453366): guanine nucleotide-binding protein G(I)/G(S)/G(O) subunit gamma-3 [K04540]
  GNG4 (100190818): guanine nucleotide-binding protein G(I)/G(S)/G(O) subunit gamma-4 [K04541]
  GNG5 (100171710): guanine nucleotide-binding protein G(I)/G(S)/G(O) subunit gamma-5 [K04542]
  112128563: guanine nucleotide-binding protein G(I)/G(S)/G(O) subunit gamma-5 [K04542]
  GNG5B (112130895): guanine nucleotide-binding protein G(I)/G(S)/G(O) subunit gamma-5 [K04542]
  112135444: guanine nucleotide-binding protein G(I)/G(S)/G(O) subunit gamma-5 [K04542]
  GNG7 (100453407): guanine nucleotide-binding protein G(I)/G(S)/G(O) subunit gamma-7 [K04543]
  GNG8 (112130221): guanine nucleotide-binding protein G(I)/G(S)/G(O) subunit gamma-8 [K04544]
  GNG10 (100433177): guanine nucleotide-binding protein G(I)/G(S)/G(O) subunit gamma-10 [K04545]
  GNG11 (100439475): guanine nucleotide-binding protein G(I)/G(S)/G(O) subunit gamma-11 isoform X2 [K04546]
  GNG13 (112129369): guanine nucleotide-binding protein G(I)/G(S)/G(O) subunit gamma-13 [K04547]
  GNGT1 (100439849): guanine nucleotide-binding protein G(T) subunit gamma-T1 isoform X1 [K04548]
  GNGT2 (100452739): guanine nucleotide-binding protein G(I)/G(S)/G(O) subunit gamma-T2 [K04549]
  GRM1 (100451342): metabotropic glutamate receptor 1 isoform X2 [K04603]
  GRM5 (100452002): metabotropic glutamate receptor 5 isoform X3 [K04604]
  GRM2 (100445531): metabotropic glutamate receptor 2 [K04605]
  GRM3 (100172627): metabotropic glutamate receptor 3 [K04606]
  GRM4 (100453700): metabotropic glutamate receptor 4 [K04607]
  GRM6 (100447061): metabotropic glutamate receptor 6 [K04608]
  GRM7 (100171884): metabotropic glutamate receptor 7 precursor [K04609]
  GRM8 (100436264): metabotropic glutamate receptor 8 isoform X1 [K04610]
  GABBR1 (100172928): gamma-aminobutyric acid type B receptor subunit 1 [K04615]
  GABBR2 (100448699): gamma-aminobutyric acid type B receptor subunit 2 isoform X1 [K04615]
  GNAI1 (100172679): guanine nucleotide-binding protein G(i) subunit alpha-1 [K04630]
  GNAI3 (100456074): guanine nucleotide-binding protein G(i) subunit alpha-3 [K04630]
  GNAI2 (100458137): guanine nucleotide-binding protein G(i) subunit alpha-2 isoform X1 [K04630]
  GNAS (100442753): guanine nucleotide-binding protein G(s) subunit alpha isoforms XLas isoform X3 [K04632]
  GNAS (103888841): guanine nucleotide-binding protein G(s) subunit alpha isoform X1 [K04632]
  129047212: guanine nucleotide-binding protein G(s) subunit alpha [K04632]
  GNAL (100453901): guanine nucleotide-binding protein G(olf) subunit alpha isoform X1 [K04633]
  GNAQ (100458686): guanine nucleotide-binding protein G(q) subunit alpha isoform X1 [K04634]
  129052407: guanine nucleotide-binding protein G(q) subunit alpha [K04634]
  GNA11 (100460338): guanine nucleotide-binding protein subunit alpha-11 [K04635]
  CHRNA3 (100456898): nicotinic acetylcholine receptor alpha-3 [K04805]
  CHRNA4 (100434875): nicotinic acetylcholine receptor alpha-4 [K04806]
  CHRNA6 (100445583): nicotinic acetylcholine receptor alpha-6 [K04808]
  CHRNA7 (100456533): nicotinic acetylcholine receptor alpha-7 [K04809]
  CHRNB2 (100462523): nicotinic acetylcholine receptor beta-2 [K04813]
  CHRNB4 (100459089): nicotinic acetylcholine receptor beta-4 [K04815]
  100444207: 5-hydroxytryptamine receptor 3 [K04819]
  HTR3E (100444924): 5-hydroxytryptamine receptor 3 [K04819]
  HTR3B (100446989): 5-hydroxytryptamine receptor 3 [K04819]
  HTR3A (100447353): 5-hydroxytryptamine receptor 3 [K04819]
  SLC6A1 (100449710): solute carrier family 6 (neurotransmitter transporter, GABA) member 1 [K05034]
  SLC6A2 (100450297): solute carrier family 6 (neurotransmitter transporter, noradrenalin) member 2 [K05035]
  SLC6A3 (100435121): solute carrier family 6 (neurotransmitter transporter, dopamine) member 3 [K05036]
  SLC6A4 (100435954): solute carrier family 6 (neurotransmitter transporter, serotonin) member 4 [K05037]
  100431924: solute carrier family 6 (neurotransmitter transporter, glycine) member 5/9 [K05038]
  SLC6A9 (100437327): solute carrier family 6 (neurotransmitter transporter, glycine) member 5/9 [K05038]
  129047275: solute carrier family 6 (neurotransmitter transporter, glycine) member 5/9 [K05038]
  SLC6A11 (100450064): solute carrier family 6 (neurotransmitter transporter, GABA) member 11 [K05044]
  SLC6A12 (100445098): solute carrier family 6 (neurotransmitter transporter, betaine/GABA) member 12 [K05045]
  SLC6A13 (100433448): solute carrier family 6 (neurotransmitter transporter, GABA) member 13 [K05046]
  GABRA2 (100173835): gamma-aminobutyric acid receptor subunit alpha [K05175]
  GABRA1 (100189858): gamma-aminobutyric acid receptor subunit alpha [K05175]
  GABRA6 (100444943): gamma-aminobutyric acid receptor subunit alpha [K05175]
  GABRA5 (100446600): gamma-aminobutyric acid receptor subunit alpha [K05175]
  GABRA3 (100451835): gamma-aminobutyric acid receptor subunit alpha [K05175]
  GABRA4 (100452820): gamma-aminobutyric acid receptor subunit alpha [K05175]
  GABRB3 (100171629): gamma-aminobutyric acid receptor subunit beta [K05181]
  GABRB2 (100444100): gamma-aminobutyric acid receptor subunit beta [K05181]
  GABRB1 (100452190): gamma-aminobutyric acid receptor subunit beta [K05181]
  GABRD (100442975): gamma-aminobutyric acid receptor subunit delta [K05184]
  GABRE (100450706): gamma-aminobutyric acid receptor subunit epsilon [K05185]
  GABRG2 (100174267): gamma-aminobutyric acid receptor subunit gamma [K05186]
  GABRG1 (100174473): gamma-aminobutyric acid receptor subunit gamma [K05186]
  GABRG3 (100443071): gamma-aminobutyric acid receptor subunit gamma [K05186]
  GABRP (100940255): gamma-aminobutyric acid receptor subunit pi [K05189]
  GABRR1 (100440207): gamma-aminobutyric acid receptor subunit rho [K05190]
  GABRR2 (100440566): gamma-aminobutyric acid receptor subunit rho [K05190]
  GABRR3 (100448744): gamma-aminobutyric acid receptor subunit rho [K05190]
  GABRQ (100454675): gamma-aminobutyric acid receptor subunit theta [K05192]
  GLRA1 (100446940): glycine receptor subunit alpha-1 isoform X2 [K05193]
  GLRA3 (100443609): glycine receptor alpha-3 [K05195]
  GLRB (100172764): glycine receptor subunit beta precursor [K05196]
  GRIA1 (100448293): glutamate receptor 1 isoform X1 [K05197]
  GRIA2 (100438964): glutamate receptor 2 isoform X3 [K05198]
  GRIA3 (100446082): glutamate receptor 3 isoform X6 [K05199]
  GRIA4 (100173919): glutamate receptor 4 precursor [K05200]
  GRIK1 (100447539): glutamate receptor, ionotropic kainate 1 [K05201]
  GRIK2 (100436517): glutamate receptor, ionotropic kainate 2 [K05202]
  GRIK3 (100432944): glutamate receptor, ionotropic kainate 3 [K05203]
  GRIK4 (100433809): glutamate receptor, ionotropic kainate 4 [K05204]
  GRIK5 (100440429): glutamate receptor, ionotropic kainate 5 [K05205]
  GRIN1 (100435177): glutamate receptor ionotropic, NMDA 1 isoform X6 [K05208]
  GRIN2A (100438553): glutamate receptor ionotropic, NMDA 2A isoform X1 [K05209]
  GRIN2B (100458706): glutamate receptor ionotropic, NMDA 2B isoform X1 [K05210]
  GRIN2C (100436723): glutamate receptor ionotropic, NMDA 2C [K05211]
  GRIN2D (100438953): glutamate receptor ionotropic, NMDA 2D [K05212]
  GRIN3A (100433305): glutamate receptor ionotropic, NMDA 3A [K05213]
  GRIN3B (100458986): glutamate receptor ionotropic, NMDA 3B isoform X2 [K05214]
  P2RX1 (100450049): P2X purinoceptor 1 [K05215]
  P2RX2 (100455448): P2X purinoceptor 2 [K05216]
  P2RX3 (100433053): P2X purinoceptor 3 [K05217]
  P2RX4 (100458831): P2X purinoceptor 4 [K05218]
  P2RX5 (100449349): P2X purinoceptor 5 [K05219]
  P2RX6 (100445728): P2X purinoceptor 6 [K05221]
  POMC (100460464): pro-opiomelanocortin [K05228]
  AGRP (100442348): agouti-related protein [K05231]
  TAC1 (100462479): protachykinin-1 isoform X1 [K05239]
  TAC3 (100462640): tachykinin-3 isoform X2 [K05240]
  TAC4 (100457842): tachykinin-4 isoform X1 [K05241]
  SLC1A1 (100449997): solute carrier family 1 (neuronal/epithelial high affinity glutamate transporter), member 1 [K05612]
  SLC1A2 (100173577): solute carrier family 1 (glial high affinity glutamate transporter), member 2 [K05613]
  SLC1A3 (100433620): solute carrier family 1 (glial high affinity glutamate transporter), member 3 [K05614]
  SLC1A6 (100451922): solute carrier family 1 (high affinity glutamate/aspartate transporter), member 6 [K05617]
  SLC1A7 (100443799): solute carrier family 1 (glutamate transporter), member 7 [K05618]
  DRD5 (100444332): D(1B) dopamine receptor [K05840]
  PLCB1 (100434502): 1-phosphatidylinositol 4,5-bisphosphate phosphodiesterase beta-1 isoform X1 [K05858; EC 3.1.4.11]
  PLCB2 (100458716): 1-phosphatidylinositol 4,5-bisphosphate phosphodiesterase beta-2 isoform X1 [K05858; EC 3.1.4.11]
  PLCB3 (100460060): 1-phosphatidylinositol 4,5-bisphosphate phosphodiesterase beta-3 [K05858; EC 3.1.4.11]
  PLCB4 (100461961): 1-phosphatidylinositol 4,5-bisphosphate phosphodiesterase beta-4 isoform X5 [K05858; EC 3.1.4.11]
  GNB3 (100453483): guanine nucleotide-binding protein G(I)/G(S)/G(T) subunit beta-3 isoform X2 [K07825]
  GNG2 (100172647): guanine nucleotide-binding protein G(I)/G(S)/G(O) subunit gamma-2 [K07826]
  ADCY1 (100449504): adenylate cyclase type 1 [K08041; EC 4.6.1.1]
  ADCY2 (100445431): adenylate cyclase type 2 isoform X2 [K08042; EC 4.6.1.1]
  ADCY3 (100431221): adenylate cyclase type 3 isoform X1 [K08043; EC 4.6.1.1]
  ADCY4 (100460806): adenylate cyclase type 4 [K08044; EC 4.6.1.1]
  ADCY5 (100454138): adenylate cyclase type 5 isoform X1 [K08045; EC 4.6.1.1]
  ADCY6 (100438178): adenylate cyclase type 6 isoform X2 [K08046; EC 4.6.1.1]
  ADCY7 (100436577): adenylate cyclase type 7 [K08047; EC 4.6.1.1]
  ADCY8 (100461383): adenylate cyclase type 8 isoform X1 [K08048; EC 4.6.1.1]
  ADCY9 (103889530): adenylate cyclase type 9 isoform X1 [K08049; EC 4.6.1.1]
  SLC18A1 (100444121): MFS transporter, DHA1 family, solute carrier family 18 (vesicular amine transporter), member A1/2 [K08155]
  SLC18A2 (100447972): solute carrier family 18 (vesicular monoamine), member 2 [K08155]
  P2RY13 (100449371): P2Y purinoceptor 13 [K08388]
  SLC17A8 (100433325): MFS transporter, ACS family, solute carrier family 17 (sodium-dependent inorganic phosphate cotransporter), member 6/7/8 [K12302]
  SLC17A7 (100434103): MFS transporter, ACS family, solute carrier family 17 (sodium-dependent inorganic phosphate cotransporter), member 6/7/8 [K12302]
  SLC17A6 (100460788): MFS transporter, ACS family, solute carrier family 17 (sodium-dependent inorganic phosphate cotransporter), member 6/7/8 [K12302]
  SLC17A9 (100431617): MFS transporter, ACS family, solute carrier family 17 (sodium-dependent inorganic phosphate cotransporter), member 9 [K12303]
  SLC5A7 (100457648): high affinity choline transporter 1 isoform X1 [K14387]
  SLC18A3 (100443171): MFS transporter, DHA1 family, solute carrier family 18 (vesicular acetylcholine transporter), member A3 [K14636]
  SLC32A1 (100448409): solute carrier family 32 (vesicular inhibitory amino acid transporter) [K15015]
  PDYN (100454884): prodynorphin [K15840]
  PENK (100451232): proenkephalin-A [K18832]
  PRKCB (100439900): protein kinase C beta type isoform X2 [K19662; EC 2.7.11.13]
  PRKCG (100451563): protein kinase C gamma type isoform X1 [K19663; EC 2.7.11.13]
  PNOC (100455543): prepronociceptin isoform X1 [K25696]
  OGFRL1 (100450836): opioid growth factor receptor [K27951]
  OGFR (100460860): opioid growth factor receptor [K27951]
